GMP biosynthesis via salvage pathway in Gluconacetobacter tumulicola

Class: Purine metabolism. Proteins placed by automatic annotation (unreviewed entries).

Sub-pathway: GMP from guanine
Step 1 of 1: hypoxanthine phosphoribosyltransferase (EC 2.4.2.8); xanthine phosphoribosyltransferase (EC 2.4.2.22). Genes: gpt (HLH29_01945, A0A7W4JAZ0)
  IMP + diphosphate = hypoxanthine + 5-phospho-alpha-D-ribose 1-diphosphate [RHEA:17973]
  GMP + diphosphate = guanine + 5-phospho-alpha-D-ribose 1-diphosphate [RHEA:25424]
  XMP + diphosphate = xanthine + 5-phospho-alpha-D-ribose 1-diphosphate [RHEA:10800]
